L-arginine biosynthesis in Photobacterium aquae

Class: Amino-acid biosynthesis. Proteins placed by automatic annotation (unreviewed entries).

Sub-pathway: N(2)-acetyl-L-ornithine from L-glutamate
Step 1 of 4: amino-acid N-acetyltransferase (EC 2.3.1.1). Genes: argA (ABT56_21945, A0A0J1GQD0)
  L-glutamate + acetyl-CoA = N-acetyl-L-glutamate + CoA + H(+) [RHEA:24292]
Step 2 of 4: acetylglutamate kinase (EC 2.7.2.8). Genes: argB (ABT56_05320, A0A0J1H6W3)
  N-acetyl-L-glutamate + ATP = N-acetyl-L-glutamyl 5-phosphate + ADP [RHEA:14629]
Step 3 of 4: N-acetyl-gamma-glutamyl-phosphate reductase (EC 1.2.1.38). Genes: argC (ABT56_05315, A0A0J1H718)
  N-acetyl-L-glutamate 5-semialdehyde + phosphate + NADP(+) = N-acetyl-L-glutamyl 5-phosphate + NADPH + H(+) [RHEA:21588]
Step 4 of 4: acetylornithine transaminase (EC 2.6.1.11). Genes: argD (ABT56_05430, A0A0J1H730)
  N(2)-acetyl-L-ornithine + 2-oxoglutarate = N-acetyl-L-glutamate 5-semialdehyde + L-glutamate [RHEA:18049]

Sub-pathway: carbamoyl phosphate from bicarbonate
Step 1 of 1: carbamoyl-phosphate synthase (glutamine-hydrolyzing) (EC 6.3.5.5). Genes: carA (ABT56_14940, A0A0J1GXX7)
  hydrogencarbonate + L-glutamine + 2 ATP + H2O = carbamoyl phosphate + L-glutamate + 2 ADP + phosphate + 2 H(+) [RHEA:18633]
  L-glutamine + H2O = L-glutamate + NH4(+) [RHEA:15889]
Step 1 of 1: carbamoyl-phosphate synthase (glutamine-hydrolyzing) (EC 6.3.5.5); carbamoyl-phosphate synthase (ammonia) (EC 6.3.4.16). Genes: carB (ABT56_14945, A0A0J1JQB5)
  hydrogencarbonate + L-glutamine + 2 ATP + H2O = carbamoyl phosphate + L-glutamate + 2 ADP + phosphate + 2 H(+) [RHEA:18633]
  hydrogencarbonate + NH4(+) + 2 ATP = carbamoyl phosphate + 2 ADP + phosphate + 2 H(+) [RHEA:18029]

Sub-pathway: L-arginine from L-ornithine and carbamoyl phosphate
Step 2 of 3: argininosuccinate synthase (EC 6.3.4.5). Genes: argG (ABT56_05325, A0A0J1H714)
  L-citrulline + L-aspartate + ATP = 2-(N(omega)-L-arginino)succinate + AMP + diphosphate + H(+) [RHEA:10932]
Step 3 of 3: argininosuccinate lyase (EC 4.3.2.1). Genes: argH (ABT56_05330, A0A0J1JZ27)
  2-(N(omega)-L-arginino)succinate = fumarate + L-arginine [RHEA:24020]

Not placed at a step:
Other members. Genes: argR (ABT56_21730, A0A0J1GS36), argR (ABT56_21415, A0A0J1JK41)
